Hypericibacter-adhaerens (paromita98/RECONSTRUCTION-OF-GENOME-SCALE-METABOLIC-MODEL): fatty acid beta-oxidation III (unsaturated, odd number)
Organism: Hypericibacter adhaerens
5 reactions and 1 gene.

- (3Z)-Dodecenoyl-CoA ⇌ H+ + (2E)-Dodecenoyl-CoA in the cytosol. 3-cis-Dodecenoyl-CoA delta3-cis-delta2-trans-isomerase (EC 5.3.3.8), encoded by NZ_CP042582_1_5309825_5312161.
- cis,cis-3,6-Dodecadienoyl-CoA ⇌ trans,cis-Lauro-2,6-dienoyl-CoA in the cytosol. cis,cis-3,6-Dodecadienoyl-CoA delta3-cis-delta2-trans-isomerase (EC 5.3.3.8), encoded by NZ_CP042582_1_5309825_5312161.
- Hexadecenoyl-CoA → H+ + (2E)-Hexadecenoyl-CoA in the cytosol. hexadecenoyl-coa cis-trans isomerization (EC 5.3.3.8), encoded by NZ_CP042582_1_5309825_5312161.
- Octadecenoyl-CoA → (2E)-Octadecenoyl-CoA in the cytosol. Octadecenoyl-coa cis-trans isomerization (EC 5.3.3.8), encoded by NZ_CP042582_1_5309825_5312161.
- Tetradecenoyl-CoA → H+ + (2E)-Tetradecenoyl-CoA in the cytosol. tetradecenoyl-coa cis-trans isomerization (EC 5.3.3.8), encoded by NZ_CP042582_1_5309825_5312161.